A KEGG organism pathway
Organism: Pseudomonas hamedanensis (Prokaryotes > Bacteria > other Gammaproteobacteria > Pseudomonas)
The steps and any description are KEGG's general ones. This genome's genes are matched to them by orthology.
Only part of this genome's gene assignments is listed here.

Genes
  xthA (HU739_001260): exodeoxyribonuclease III [K01142; EC 3.1.11.2]
  xth (HU739_008245): exodeoxyribonuclease III [K01142; EC 3.1.11.2]
  crc (HU739_018560): catabolite repression control protein Crc [K01142; EC 3.1.11.2]
  tag (HU739_017570): DNA-3-methyladenine glycosylase I [K01246; EC 3.2.2.20]
  HU739_006850: DNA-3-methyladenine glycosylase [K01247; EC 3.2.2.21]
  ligA (HU739_008570): NAD-dependent DNA ligase LigA [K01972; EC 6.5.1.2]
  ligB (HU739_019880): NAD-dependent DNA ligase LigB [K01972; EC 6.5.1.2]
  polA (HU739_017305): DNA polymerase I [K02335; EC 2.7.7.7]
  mutY (HU739_015995): A/G-specific adenine glycosylase [K03575; EC 3.2.2.31]
  ung (HU739_010845): uracil-DNA glycosylase [K03648; EC 3.2.2.27]
  HU739_025540: DNA-3-methyladenine glycosylase [K03652; EC 3.2.2.21]
  recJ (HU739_012330): single-stranded-DNA-specific exonuclease [K07462; EC 3.1.-.-]
  mutM (HU739_019475): bifunctional DNA-formamidopyrimidine glycosylase/DNA-(apurinic or apyrimidinic site) lyase [K10563; EC 3.2.2.23, 4.2.99.18]
  nth (HU739_023225): endonuclease III [K10773; EC 3.2.2.-, 4.2.99.18]

This pathway is Base excision repair - Pseudomonas hamedanensis.
KEGG pathway phv03410
Class: Genetic Information Processing > Replication and repair
